Integrated stress response (ISR) signaling pathway - Clavelina lepadiformis (light-bulb sea squirt)
KEGG pathway clep04156
Organism: Clavelina lepadiformis (light-bulb sea squirt) (Eukaryotes > Animals > other Chordates > Tunicates)
Projected from a reference pathway through KEGG orthologs, so not all of it need apply to this organism.
Only part of this genome's gene assignments is listed here.
Class: Cellular Processes > Cell growth and death

## Genes
143446901: translation initiation factor 2 subunit 1 [K03237]
143453493: translation initiation factor 2 subunit 2 [K03238]
143458796: translation initiation factor eIF2B subunit alpha-like [K03239]
143467480: translation initiation factor eIF-2B subunit epsilon [K03240]
143459838: translation initiation factor eIF-2B subunit gamma [K03241]
143447356: translation initiation factor eIF-2B subunit delta [K03680]
143459315: translation initiation factor eIF-2B subunit beta [K03754]
143452951: molecular chaperone DnaK [K04043]
143465346: chaperonin GroEL [K04077; EC 5.6.1.7]
143468355: serine/threonine-protein kinase mTOR [K07203; EC 2.7.11.1]
143465435: regulatory associated protein of mTOR [K07204]
143451445: target of rapamycin complex subunit LST8 [K08266]
143450879: GABA(A) receptor-associated protein [K08341]
143459749: eukaryotic translation initiation factor 2-alpha kinase 3 [K08860; EC 2.7.11.1]
143451405: telomere length regulation protein [K11137]
143450594: proline-rich AKT1 substrate 1 [K16184]
143461840: eukaryotic translation initiation factor 2-alpha kinase 1 [K16194; EC 2.7.11.1]
143449092: DEP domain-containing mTOR-interacting protein [K20402]
143469994: TELO2-interacting protein 1 [K20403]
143445975: coiled-coil-helix-coiled-coil-helix domain-containing protein 2 [K22758]
143471343: metalloendopeptidase OMA1, mitochondrial [K23010; EC 3.4.24.-]
